A KEGG organism pathway
Organism: Ooceraea biroi (clonal raider ant) (Eukaryotes > Animals > Insects > Hymenoptera)
Derived from the reference map by orthology, which does not show that the pathway is active here.

[Interactions and regulation (reference wiring, genes placed by orthology)]
  Cbp80 binds Cbp20 and Upf1.
  Cpsf5 binds Cpsf6.
  cbc binds Pcf11.
  The complex of Fip1 + Cpsf73 + CPSF2 + CPSF1 + Clp binds the complex of Wdr33 + Wdr82 + 105281711 [PPP1C]/105286376 [PPP1C] + Ssu72.
  105275384 [NXF]/105278983 [NXF]/105280591 [NXF] binds Nxt1.
  Sym binds the complex of CstF50 + CstF64 + su(f).
  Hrb27C/msi/Rbp6 binds pAbp.
  eRF1 binds the complex of Upf1 + Upf2 + Upf3.
  The complex of Upf1 + Upf2 + Upf3 binds eRF3.
  eRF3 binds pAbp.
  nonC binds mts group (mts, tws, wdb, Pp2A-29B, 105282738 [PPP2R3], 105276061 [PPP2R5]) and 105287182 [SMG7].
  nonC activates Upf1 by phosphorylation and binding.
  105287182 [SMG7] binds Smg5 and Upf1.
  Smg5 binds Upf1.
  mts group binds Smg5 and 105280801 [SMG6].
  105280801 [SMG6] binds Upf1.
  HBS1 binds pelo.

[Genes]
  Cbp80 (105275261): nuclear cap-binding protein subunit 1 [K12882]
  Cbp20 (105278768): cap binding protein 20 [K12883]
  Upf3 (105285806): UPF3 regulator of nonsense mediated mRNA decay [K14328]
  tsu (105278240): 40S ribosomal protein S12 homolog tsunagi [K12876]
  mago (105277833): mago, exon junction complex subunit [K12877]
  btz (105282834): CASC3 exon junction complex subunit isoform X1 [K14323]
  105288026: eukaryotic initiation factor 4A-III [K13025; EC 5.6.2.7]
  Bin1 (105285514): histone deacetylase complex subunit SAP18 [K14324]
  Pnn (105276322): desmosome associated protein-like protein pinnin [K13114]
  Acn (105285915): apoptotic chromatin condensation inducer acinus isoform X1 [K12875]
  105284989: RNA-binding protein with serine-rich domain 1-B [K14325]
  Ref1 (105278689): RNA and export factor binding protein 1 [K12881]
  Dbp80 (105281070): putative ATP-dependent RNA helicase Dbp80 [K18655; EC 5.6.2.7]
  Gle1 (105283756): gle1 RNA export mediator [K18723]
  105275384: nuclear RNA export factor 1 [K14284]
  105278983: nuclear RNA export factor 1 [K14284]
  105280591: nuclear RNA export factor 1 [K14284]
  Nxt1 (105284097): NTF2-related export protein 1 [K14285]
  105286240: ATP-dependent RNA helicase WM6 [K12812; EC 5.6.2.7]
  Hel25E (113563296): LOW QUALITY PROTEIN: ATP-dependent RNA helicase 25E [K12812; EC 5.6.2.7]
  Pym (105280319): partner of Y14 and mago [K14294]
  Rnmt (105274488): RNA guanine-7 methyltransferase [K00565; EC 2.1.1.56]
  105287785: RNA-binding protein cabeza isoform X1 [K13098]
  105278674: uncharacterized protein LOC105278674 [K23600]
  105278730: TAR DNA-binding protein 43 [K23600]
  Pabp2 (105287491): poly(A) binding protein nuclear 1 [K14396]
  Cpsf5 (105275169): cleavage and polyadenylation specificity factor subunit 5 [K14397]
  Cpsf6 (105274840): cleavage and polyadenylation specificity factor subunit 6 isoform X1 [K14398]
  hrg (105286807): poly(A) polymerase hiiragi isoform X1 [K14376; EC 2.7.7.19]
  cbc (105280550): protein CLP1 homolog [K14399; EC 2.7.1.78]
  Pcf11 (105282215): pcf11 cleavage and polyadenylation factor subunit isoform X1 [K14400]
  CPSF1 (105285689): cleavage and polyadenylation specificity factor subunit 1 [K14401]
  CPSF2 (105287855): cleavage and polyadenylation specificity factor subunit 2 [K14402]
  Cpsf73 (105287517): cleavage and polyadenylation specificity factor 73 [K14403; EC 3.1.27.-]
  Clp (105281584): cleavage and polyadenylation specificity factor subunit 4 [K14404]
  Fip1 (105287566): factor interacting with poly(A) polymerase 1 [K14405]
  Wdr33 (105281080): WD repeat domain 33 [K15542]
  Wdr82 (105285635): WD repeat domain 82 [K14962]
  105281711: serine/threonine-protein phosphatase PP1-beta catalytic subunit isoform X1 [K06269; EC 3.1.3.16]
  105286376: serine/threonine-protein phosphatase alpha-2 isoform [K06269; EC 3.1.3.16]
  Ssu72 (105281084): ssu72 CTD phosphatase [K15544; EC 3.1.3.16]
  CstF50 (105287811): cleavage stimulation factor subunit 1 Cst50 [K14406]
  CstF64 (105284322): cleavage stimulation factor subunit 2 CstF64 isoform X1 [K14407]
  su(f) (105279667): cleavage stimulation factor subunit su(f) [K14408]
  Sym (105286821): symplekin scaffold protein isoform X1 [K06100]
  Hrb27C (105279243): heterogeneous nuclear ribonucleoprotein at 27C isoform X1 [K14411]
  msi (105280181): RNA-binding protein musashi isoform X1 [K14411]
  Rbp6 (105284583): RNA-binding protein 6 isoform X1 [K14411]
  pAbp (105286187): poly(A) binding protein [K13126]
  eRF1 (105287873): eukaryotic release factor 1 isoform X1 [K03265]
  eRF3 (105278671): eukaryotic translation release factor 3 [K03267]
  Upf1 (105283375): upf1 RNA helicase [K14326; EC 5.6.2.5, 5.6.2.3]
  Upf2 (105277044): UPF2 regulator of nonsense mediated mRNA decay [K14327]
  nonC (105275770): serine/threonine-protein kinase Smg1 [K08873; EC 2.7.11.1]
  105287182: protein SMG7 isoform X1 [K14409]
  Smg5 (105287462): smg5 nonsense mediated mRNA decay factor [K11125]
  105280801: telomerase-binding protein EST1A isoform X1 [K11124; EC 3.1.-.-]
  mts (105275036): protein phosphatase 2 catalytic subunit mts [K04382; EC 3.1.3.16]
  Pp2A-29B (105278543): protein phosphatase PP2A regulatory subunit A isoform X1 [K03456]
  tws (105275712): protein phosphatase 2 regulatory subunit tws isoform X1 [K04354]
  105282738: uncharacterized protein LOC105282738 isoform X1 [K11583]
  wdb (105274610): serine/threonine-protein phosphatase regulatory subunit widerborst [K11584]
  105276061: serine/threonine-protein phosphatase 2A 56 kDa regulatory subunit gamma isoform isoform X1 [K11584]
  HBS1 (105282146): translation elongation factor EF-1alpha (GTPase) HBS1 isoform X1 [K14416]
  pelo (105278262): pelota mRNA surveillance and ribosome rescue factor isoform X3 [K06965]

The pathway described above: mRNA surveillance pathway - Ooceraea biroi (clonal raider ant)
KEGG pathway obo03015
Class: Genetic Information Processing > Translation
